Molybdopterin biosynthesis in Collimonas arenae

Class: Cofactor biosynthesis. Proteins placed by automatic annotation (unreviewed entries).

Member: molybdopterin synthase (EC 2.8.1.12). Genes: moaE (LT85_2360, A0A0A1F9U3), CAter282_2094 (A0A127QJT7)
  2 [molybdopterin-synthase sulfur-carrier protein]-C-terminal-Gly-aminoethanethioate + cyclic pyranopterin phosphate + H2O = molybdopterin + 2 [molybdopterin-synthase sulfur-carrier protein]-C-terminal Gly-Gly + 2 H(+) [RHEA:26333]
Member: molybdopterin adenylyltransferase (EC 2.7.7.75). Genes: mogA (LT85_1622, A0A0A1FAL3), mog (CAter282_1419, A0A127PNX7)
  molybdopterin + ATP + H(+) = adenylyl-molybdopterin + diphosphate [RHEA:31331]
Member: molybdopterin molybdotransferase (EC 2.10.1.1). Genes: moeA (LT85_2358, A0A0A1FAE6), LT85_1679 (A0A0A1FDB8), CAter282_1499 (A0A127PNK6), CAter282_2092 (A0A127PQ79)
  adenylyl-molybdopterin + molybdate = Mo-molybdopterin + AMP + H(+) [RHEA:35047]
Member: GTP 3',8-cyclase (EC 4.1.99.22). Genes: moaA (LT85_1681, A0A0A1FB08), moaA (CAter282_1501, A0A127QGW8)
  GTP + AH2 + S-adenosyl-L-methionine = (8S)-3',8-cyclo-7,8-dihydroguanosine 5'-triphosphate + 5'-deoxyadenosine + L-methionine + A + H(+) [RHEA:49576]
Member: cyclic pyranopterin monophosphate synthase (EC 4.6.1.17). Genes: moaC (LT85_4342, A0A0A1FIG8), moaC (CAter282_3870, A0A127QNE0)
  (8S)-3',8-cyclo-7,8-dihydroguanosine 5'-triphosphate = cyclic pyranopterin phosphate + diphosphate [RHEA:49580]
